Organism: Magnolia biondii
Source: MapMan bin assignment (PLAZA 5.0)

Subgroup 1 (3):
MBI06_g24646_MAGBIO, MBI02_g17335_MAGBIO, MBI10_g19229_MAGBIO

Subgroup 2 (12):
MBI02_g05660_MAGBIO, MBI04_g36072_MAGBIO, MBI05_g29695_MAGBIO, MBI05_g30241_MAGBIO, MBI10_g00742_MAGBIO, MBI14_g04662_MAGBIO, MBI14_g09153_MAGBIO, MBI15_g05588_MAGBIO, MBI15_g22001_MAGBIO, MBI16_g09340_MAGBIO, MBI16_g23839_MAGBIO, MBI18_g03850_MAGBIO

MapMan bin: Cell cycle organisation > cell cycle control > cyclin-dependent regulation > cyclin-dependent protein kinase inhibitor activities
Identifier: 13.1.1.3
Parent bin: Cell cycle organisation > cell cycle control > cyclin-dependent regulation
Child terms with annotated genes: Cell cycle organisation > cell cycle control > cyclin-dependent regulation > cyclin-dependent protein kinase inhibitor activities > inhibitor (KRP/ICK) (3); Cell cycle organisation > cell cycle control > cyclin-dependent regulation > cyclin-dependent protein kinase inhibitor activities > inhibitor (SIM) (12)
